A KEGG organism pathway
Organism: Brenneria izadpanahii (Prokaryotes > Bacteria > Enterobacteria > Brenneria)
Derived from the reference map by orthology, which does not show that the pathway is active here.

Reaction sequence 1
1. Acetyl-CoA <=> Acetyl phosphate. Acetyl-CoA + Orthophosphate <=> CoA + Acetyl phosphate (R00230, EC 2.3.1.8). Catalysed by phosphate acetyltransferase: pta (HC231_07180).
2. Acetyl phosphate <=> Acetate. ATP + Acetate <=> ADP + Acetyl phosphate (R00315, EC 2.7.2.1). Catalysed by acetate kinase: ackA (HC231_07185).

Reaction sequence 2 (genes listed for only part of it)
1. Acetyl-CoA => Pyruvate. 2 Reduced ferredoxin + Acetyl-CoA + CO2 + 2 H+ <=> 2 Oxidized ferredoxin + Pyruvate + CoA (R01196, EC 1.2.7.1). Catalysed by pyruvate ferredoxin oxidoreductase alpha subunit: porA (HC231_15820); pyruvate ferredoxin oxidoreductase beta subunit: HC231_15815; pyruvate ferredoxin oxidoreductase delta subunit: HC231_15825; pyruvate ferredoxin oxidoreductase gamma subunit: HC231_15830; pyruvate-ferredoxin/flavodoxin oxidoreductase: nifJ (HC231_19325). Alternatively: Pyruvate + CoA + Oxidized flavodoxin <=> Acetyl-CoA + CO2 + Reduced flavodoxin (R10866, EC 1.2.8.1). Catalysed by pyruvate-ferredoxin/flavodoxin oxidoreductase: nifJ.
2. Pyruvate => Phosphoenolpyruvate. Reaction R00199 or R00206. No gene is listed for this step.
3. Phosphoenolpyruvate => Oxaloacetate. Orthophosphate + Oxaloacetate <=> H2O + Phosphoenolpyruvate + CO2 (R00345, EC 4.1.1.31). Catalysed by phosphoenolpyruvate carboxylase: ppc (HC231_01020).
4. Oxaloacetate => (S)-Malate. (S)-Malate + NAD+ <=> Oxaloacetate + NADH + H+ (R00342, EC 1.1.1.37). Catalysed by malate dehydrogenase: mdh (HC231_20390).
5. (S)-Malate <=> Fumarate. (S)-Malate <=> Fumarate + H2O (R01082, EC 4.2.1.2). Catalysed by fumarate hydratase, class I: HC231_18920, HC231_23670; fumarate hydratase, class II: fumC (HC231_10955).
6. Fumarate <=> Succinate. Quinone + Succinate <=> Hydroquinone + Fumarate (R02164, EC 1.3.5.1). Catalysed by succinate dehydrogenase flavoprotein subunit: sdhA (HC231_16535); succinate dehydrogenase iron-sulfur subunit: HC231_16530; succinate dehydrogenase cytochrome b subunit: sdhC (HC231_16545); succinate dehydrogenase membrane anchor subunit: sdhD (HC231_16540); succinate dehydrogenase flavoprotein subunit: frdA (HC231_02560), HC231_03435; succinate dehydrogenase iron-sulfur subunit: HC231_02555, HC231_03450; succinate dehydrogenase subunit C: frdC (HC231_02550), HC231_03445; succinate dehydrogenase subunit D: frdD (HC231_02545), HC231_03440. Alternatively: Succinate + NAD+ <=> Fumarate + NADH + H+ (R00402, EC 1.3.1.6). Catalysed by fumarate reductase (NADH): HC231_23680.
7. Succinate => Succinyl-CoA. ATP + Succinate + CoA <=> ADP + Orthophosphate + Succinyl-CoA (R00405, EC 6.2.1.5). Catalysed by succinyl-CoA synthetase alpha subunit: sucD (HC231_16510); succinyl-CoA synthetase beta subunit: sucC (HC231_16515).
8. Succinyl-CoA => 2-Oxoglutarate. Reaction R01197. No gene is listed for this step.
9. 2-Oxoglutarate => Isocitrate. Isocitrate + NADP+ <=> 2-Oxoglutarate + CO2 + NADPH + H+ (R00267, EC 1.1.1.42). Catalysed by isocitrate dehydrogenase: icd (HC231_10075).
10. Isocitrate => cis-Aconitate. Isocitrate <=> cis-Aconitate + H2O (R01900, EC 4.2.1.3). Catalysed by aconitate hydratase: acnA (HC231_12095); aconitate hydratase 2 / 2-methylisocitrate dehydratase: acnB (HC231_03795).
11. cis-Aconitate => Citrate. Citrate <=> cis-Aconitate + H2O (R01325, EC 4.2.1.3). Catalysed by aconitate hydratase: acnA; aconitate hydratase 2 / 2-methylisocitrate dehydratase: acnB.
12. Citrate => (3S)-Citryl-CoA. Reaction R01322. No gene is listed for this step.
13. (3S)-Citryl-CoA => Oxaloacetate + Acetyl-CoA. Reaction R00354. No gene is listed for this step.

Reaction sequence 3 (genes listed for only part of it)
1. Acetyl-CoA => Pyruvate. Reaction R01196 (porA, HC231_15815, HC231_15825, HC231_15830, nifJ), as in step 1 of reaction sequence 2.
2. Pyruvate => Phosphoenolpyruvate. Reaction R00199. No gene is listed for this step.
3. Phosphoenolpyruvate => Oxaloacetate. Reaction R00345 (ppc), as in step 3 of reaction sequence 2.
4. Oxaloacetate => (S)-Malate. Reaction R00342 (mdh), as in step 4 of reaction sequence 2.
5. (S)-Malate <=> Fumarate. Reaction R01082 (HC231_18920, HC231_23670, fumC), as in step 5 of reaction sequence 2.
6. Fumarate <=> Succinate. Reaction R02164 (sdhA, HC231_16530, sdhC, sdhD, frdA, HC231_03435, HC231_02555, HC231_03450, frdC, HC231_03445, frdD, HC231_03440), as in step 6 of reaction sequence 2.
7. Succinate => Succinyl-CoA. Reaction R00405 (sucD, sucC), as in step 7 of reaction sequence 2.
8. Succinyl-CoA => Succinate semialdehyde. Reaction R09280. No gene is listed for this step.
9. Succinate semialdehyde => 4-Hydroxybutanoic acid. Reaction R09281. No gene is listed for this step.
10. 4-Hydroxybutanoic acid => 4-Hydroxybutyryl-CoA. Reaction R09279. No gene is listed for this step.
11. 4-Hydroxybutyryl-CoA => Crotonoyl-CoA. 4-Hydroxybutyryl-CoA <=> Crotonoyl-CoA + H2O (R10782, EC 4.2.1.120). Catalysed by 4-hydroxybutyryl-CoA dehydratase / vinylacetyl-CoA-Delta-isomerase: HC231_14560.
12. Crotonoyl-CoA => (S)-3-Hydroxybutanoyl-CoA. Reaction R03026. No gene is listed for this step.
13. (S)-3-Hydroxybutanoyl-CoA => Acetoacetyl-CoA. Reaction R01975. No gene is listed for this step.
14. Acetoacetyl-CoA => Acetyl-CoA. 2 Acetyl-CoA <=> CoA + Acetoacetyl-CoA (R00238, EC 2.3.1.9). Catalysed by acetyl-CoA C-acetyltransferase: HC231_14515, HC231_14805, HC231_14830.

Further reactions
* Acetyl-CoA => Malonyl-CoA. ATP + Acetyl-CoA + HCO3- <=> ADP + Orthophosphate + Malonyl-CoA (R00742, EC 6.4.1.2). Catalysed by acetyl-CoA carboxylase, biotin carboxylase subunit: HC231_17205, accC (HC231_22085); acetyl-CoA carboxylase carboxyl transferase subunit alpha: accA (HC231_17835); acetyl-CoA carboxylase carboxyl transferase subunit beta: accD (HC231_07095); acetyl-CoA carboxylase biotin carboxyl carrier protein: HC231_17200, accB (HC231_22080).
* CO2 => Formate. CO2 + Hydrogen <=> Formate (R12754, EC 1.17.98.5). Catalysed by formate dehydrogenase (hydrogenase) / hydrogen-dependent carbon dioxide reductase: fdhF (HC231_15240).
* 10-Formyltetrahydrofolate => 5,10-Methenyltetrahydrofolate. 5,10-Methenyltetrahydrofolate + H2O <=> 10-Formyltetrahydrofolate + H+ (R01655, EC 3.5.4.9). Catalysed by methylenetetrahydrofolate dehydrogenase (NADP+) / methenyltetrahydrofolate cyclohydrolase: folD (HC231_06760).
* 5,10-Methenyltetrahydrofolate => 5,10-Methylenetetrahydrofolate. 5,10-Methylenetetrahydrofolate + NADP+ <=> 5,10-Methenyltetrahydrofolate + NADPH (R01220, EC 1.5.1.5). Catalysed by methylenetetrahydrofolate dehydrogenase (NADP+) / methenyltetrahydrofolate cyclohydrolase: folD.
* 5,10-Methylenetetrahydrofolate => 5-Methyltetrahydrofolate. 5-Methyltetrahydrofolate + NAD+ <=> 5,10-Methylenetetrahydrofolate + NADH + H+ (R07168, EC 1.5.1.54). Catalysed by methylenetetrahydrofolate reductase (NADH): metF (HC231_22525).
* Acetate => Acetyl-CoA. ATP + Acetate + CoA <=> AMP + Diphosphate + Acetyl-CoA (R00235, EC 6.2.1.1). Catalysed by acetyl-CoA synthetase: acs (HC231_19580).

Compounds on the reference map, across all species
CO2; Pyruvate; Acetyl-CoA; 2-Oxoglutarate; Acetate; Oxaloacetate; Succinate; Glyoxylate; Formate; Phosphoenolpyruvate; Malonyl-CoA; Succinyl-CoA; Propanoyl-CoA; Tetrahydrofolate; Fumarate; 5,10-Methylenetetrahydrofolate; (S)-Malate; Citrate; 3-Oxopropanoate; Acetyl phosphate; Succinate semialdehyde; 10-Formyltetrahydrofolate; CO; HCO3-; Isocitrate; Acetoacetyl-CoA; cis-Aconitate; 5-Methyltetrahydrofolate; 5,10-Methenyltetrahydrofolate; (3S)-Citryl-CoA; (S)-Methylmalonyl-CoA; Crotonoyl-CoA; Propenoyl-CoA; 4-Hydroxybutanoic acid; (3S)-Citramalyl-CoA; 3-Hydroxypropanoate; (S)-3-Hydroxybutanoyl-CoA; (R)-Methylmalonyl-CoA; L-Malyl-CoA; 3-Hydroxypropionyl-CoA; L-erythro-3-Methylmalyl-CoA; 2-Methylfumaryl-CoA; 4-Hydroxybutyryl-CoA; 3-Methylfumaryl-CoA

Name of this pathway: Carbon fixation pathways in prokaryotes - Brenneria izadpanahii
KEGG pathway biz00720
Class: Metabolism > Energy metabolism

Carbon fixation is an important pathway for autotrophs living in various environments. Plants and cyanobacteria fix CO2 as organic compounds using solar energy mainly by the reductive pentose phosphate cycle (also called Calvin cycle, Calvin-Benson cycle, or Calvin-Benson-Bassham cycle). There are, at least, five additional carbon fixation pathways known to exist in autotrophic bacteria and archaea, which differ in reducing compounds, energy source, and oxygen sensitivity of enzymes. (i) The reductive citric acid cycle (Arnon-Buchanan cycle) is found in microaerophiles and anaerobes, such as green sulfur bacteria. In one complete turn of this cycle, four molecules of CO2 are fixed by the enzymes that are sensitive to oxygen, resulting in the production of one molecule of oxaloacetate, which is itself an intermediate of the cycle. (ii) The reductive acetyl-CoA pathway (Wood-Ljungdahl pathway) is found in strictly anaerobic bacteria and archaea (Proteobacteria, Planctomycetes, Spirochaetes, and Euryarchaeota), some of which are methane-forming. A bifunctional enzyme, carbon monoxide dehydrogenase/acetyl-CoA synthase, catalyzes the reactions from CO2 to CO and from CO2 to a methyl group, and then to generate acetyl-CoA. (iii) The 3-hydroxypropionate bicycle is found in some green non-sulphur bacteria of the family Chloroflexaceae. In one complete turn of this bicycle, three molecules of bicarbonate are converted into one molecule of pyruvate. In addition, this bicycle provides the secondary benefit of useful intermediates for biosynthesis: acetyl-CoA, glyoxylate, and succinyl-CoA. (iv) The hydroxypropionate-hydroxybutyrate cycle is found in aerobic Crenarchaeota, Acidianus, Metallosphaera, and Sulfolobales. Some of the intermediates and the carboxylation reactions are the same as in the 3-hydroxypropionate bicycle. One complete turn of this cycle generates two molecules of acetyl-CoA, one of which is reutilized in the the cycle and the other is removed for cell material biosynthesis. (v) The dicarboxylate-hydroxybutyrate cycle was named after its intermediates: succinate (a kind of dicarboxylate) and hydroxybutyrate. This cycle has been found only in Ignicoccus hospitals, a strictly anaerobic hyperthermophilic archaea. Recent genome study suggests that this cycle may exist in Desulfurococcales (to which Ignicoccus belongs) and Thermoproteales (a taxon close to the origin of archaea). The first half of the cycle, from acetyl-CoA to succinate-CoA, corresponds to the reductive citric acid cycle and the latter half of the cycle, from succinate-CoA to two molecules of acetyl-CoA, corresponds to the hydroxypropionate-hydroxybutyrate cycle.

Modules complete in this genome
* Phosphate acetyltransferase-acetate kinase pathway, acetyl-CoA => acetate (M00579)

Related pathways
* Carbon fixation by Calvin cycle
